FMN biosynthesis in Micromonospora chokoriensis

Class: Cofactor biosynthesis. Proteins placed by automatic annotation (unreviewed entries).

Sub-pathway: FMN from riboflavin (ATP route)
Step 1 of 1: riboflavin kinase (EC 2.7.1.26); FAD synthase (EC 2.7.7.2). Genes: GA0070612_6043 (A0A1C4Z9Y5)
  riboflavin + ATP = FMN + ADP + H(+) [RHEA:14357]
  FMN + ATP + H(+) = FAD + diphosphate [RHEA:17237]
